Nucleotide Salvage Pathway in Paenibacillus borealis DSM 13188
Subsystem of EMBL GEMs Paenibacillus borealis DSM 13188, a genome-scale metabolic model of Paenibacillus borealis DSM 13188. It holds 100 reactions and 63 genes.
The model file names no subsystems; reactions are grouped by the subsystem or pathway that their identifiers have in BiGG, VMH, KEGG or MetaCyc, so a group may be only a fragment of its pathway.

- 2',3'-Cyclic UMP + H2O → 3'-UMP + H+ in the periplasm. 2',3'-cyclic-nucleotide phosphodiesterase (UMP) (periplasm) (EC 3.1.4.16), encoded by WP_081972153.1.
- 3'-UMP + H2O → Phosphate + Uridine in the periplasm. 3'-nucleotidase (UMP) (periplasm) (EC 3.1.3.6), encoded by WP_081972153.1.
- 2',3'-Cyclic CMP + H2O → 3'-cmp + H+ in the periplasm. 2',3'-cyclic-nucleotide phosphodiesterase (CMP) (periplasm) (EC 3.1.4.16), encoded by WP_081972153.1.
- 3'-cmp + H2O → Cytidine + Phosphate in the periplasm. 3'-nucleotidase (CMP) (periplasm) (EC 3.1.3.6), encoded by WP_081972153.1.
- 2',3'-Cyclic AMP + H2O → 3'-AMP + H+ in the periplasm. 2',3'-cyclic-nucleotide phosphodiesterase (AMP) (periplasm) (EC 3.1.4.16), encoded by WP_081972153.1.
- 3'-AMP + H2O → Adenosine + Phosphate in the periplasm. 3'-nucleotidase (AMP) (periplasm) (EC 3.1.3.6), encoded by WP_081972153.1.
- 2',3'-Cyclic GMP + H2O → 3'-GMP + H+ in the periplasm. 2',3'-cyclic-nucleotide phosphodiesterase (GMP) (periplasm) (EC 3.1.4.16), encoded by WP_081972153.1.
- 3'-GMP + H2O → Guanosine + Phosphate in the periplasm. 3'-nucleotidase (GMP) (periplasm) (EC 3.1.3.6), encoded by WP_081972153.1.
- AMP + ATP ⇌ 2 ADP in the cytosol. Adenylate kinase (EC 2.7.4.3), encoded by WP_042217899.1.
- ATP + H+ + H2O → ITP + Ammonium in the cytosol. ATP amine hydrolysis (spontaneous) (EC 3.5.4.18), spontaneous (no gene).
- H2O + ITP → H+ + IDP + Phosphate in the cytosol. Nucleoside-triphosphatase (ITP) (EC 3.6.1.5), encoded by WP_042212928.1.
- H2O + ITP → H+ + IMP + Diphosphate in the cytosol. Nucleoside triphosphate pyrophosphorylase (itp) (EC 3.6.1.8), encoded by WP_042209925.1 or WP_042217153.1.
- Cytosine + H+ + H2O → Ammonium + Uracil in the cytosol. Cytosine deaminase (EC 3.5.4.1), encoded by WP_042209966.1.
- Deoxyuridine + Phosphate ⇌ 2-Deoxy-D-ribose 1-phosphate + Uracil in the cytosol. Deoxyuridine phosphorylase (EC 2.4.2.4), encoded by WP_042215714.1 or WP_042215719.1.
- Deoxyadenosine + Phosphate ⇌ 2-Deoxy-D-ribose 1-phosphate + Adenine in the cytosol. Purine-nucleoside phosphorylase (Deoxyadenosine) (EC 2.4.2.1), encoded by WP_042215719.1.
- Deoxyguanosine + Phosphate ⇌ 2-Deoxy-D-ribose 1-phosphate + Guanine in the cytosol. Purine-nucleoside phosphorylase (Deoxyguanosine) (EC 2.4.2.4), encoded by WP_042215719.1.
- Deoxyinosine + Phosphate ⇌ 2-Deoxy-D-ribose 1-phosphate + Hypoxanthine in the cytosol. Purine-nucleoside phosphorylase (Deoxyinosine) (EC 2.4.2.4), encoded by WP_042215719.1.
- Phosphate + Thymidine ⇌ 2-Deoxy-D-ribose 1-phosphate + Thymine in the cytosol. Thymidine phosphorylase (EC 2.4.2.4), encoded by WP_042215714.1.
- Hypoxanthine + 5-Phospho-alpha-D-ribose 1-diphosphate → IMP + Diphosphate in the cytosol. Hypoxanthine phosphoribosyltransferase (Hypoxanthine) (EC 2.4.2.8), encoded by WP_042209940.1 or WP_042217074.1.
- Inosine + Phosphate ⇌ Hypoxanthine + Alpha-D-Ribose 1-phosphate in the cytosol. Purine-nucleoside phosphorylase (Inosine) (EC 2.4.2.15), encoded by WP_042215719.1.
- Adenosine + Phosphate ⇌ Adenine + Alpha-D-Ribose 1-phosphate in the cytosol. Purine-nucleoside phosphorylase (Adenosine) (EC 2.4.2.1), encoded by WP_042215719.1.
- Adenine + H+ + H2O → Hypoxanthine + Ammonium in the cytosol. Adenine deaminase (EC 3.5.4.2), encoded by WP_042210674.1 or WP_042211160.1 or WP_042217591.1.
- Adenine + 5-Phospho-alpha-D-ribose 1-diphosphate → AMP + Diphosphate in the cytosol. Adenine phosphoribosyltransferase (EC 2.4.2.8), encoded by WP_042216991.1 or WP_042217072.1.
- Guanosine + Phosphate ⇌ Guanine + Alpha-D-Ribose 1-phosphate in the cytosol. Purine-nucleoside phosphorylase (Guanosine) (EC 2.4.2.15), encoded by WP_042215719.1.
- Guanine + 5-Phospho-alpha-D-ribose 1-diphosphate → GMP + Diphosphate in the cytosol. Guanine phosphoribosyltransferase (EC 2.4.2.8), encoded by WP_042209940.1 or WP_042216991.1 or WP_042217072.1 or WP_042217074.1.
- ATP + GMP ⇌ ADP + GDP in the cytosol. Guanylate kinase (GMP:ATP) (EC 2.7.4.8), encoded by WP_042212906.1.
- GMP + H2O → Guanosine + Phosphate in the cytosol. 5'-nucleotidase (GMP) (EC 3.1.3.5), encoded by WP_042211577.1.
- Phosphate + Xanthosine ⇌ Alpha-D-Ribose 1-phosphate + Xanthine in the cytosol. Purine-nucleoside phosphorylase (Xanthosine) (EC 2.4.2.1), encoded by WP_042215719.1.
- Phosphate + Uridine ⇌ Alpha-D-Ribose 1-phosphate + Uracil in the cytosol. Pyrimidine-nucleoside phosphorylase (uracil) (EC 2.4.2.3), encoded by WP_042215714.1.
- H+ + Nicotinamide adenine dinucleotide - reduced + O2 + Uracil → Nicotinamide adenine dinucleotide + Ureidoacrylate peracid in the cytosol. Pyrimidine oxygenase, no gene assigned.
- H2O + Ureidoacrylate peracid → Carbamate + H+ + Peroxyaminoacrylate in the cytosol. Peroxyureidoacrylate hydrolase (EC 3.5.1.110), encoded by WP_042210736.1 or WP_042217474.1.
- Carbamate + 2 H+ → CO2 + Ammonium in the cytosol. Carbamate deaminase (EC 4.2.1.104), spontaneous (no gene).
- Nicotinamide adenine dinucleotide - reduced + Peroxyaminoacrylate → 3-Aminoacrylate + H2O + Nicotinamide adenine dinucleotide in the cytosol. Peroxyaminoacrylate reductase, encoded by WP_042210307.1.
- 3-Aminoacrylate + H+ + H2O → Malonate semialdehyde + Ammonium in the cytosol. 3-aminoacrylate hydrolase (EC 3.5.1.-), encoded by WP_042210690.1.
- 5-Phospho-alpha-D-ribose 1-diphosphate + Uracil → Diphosphate + UMP in the cytosol. Uracil phosphoribosyltransferase (EC 2.4.2.9), encoded by WP_042218118.1 or WP_042219957.1.
- H2O + UMP → Phosphate + Uridine in the cytosol. 5'-nucleotidase (UMP) (EC 3.1.3.5), encoded by WP_042210758.1 or WP_042211577.1.
- ATP + Uridine → ADP + H+ + UMP in the cytosol. Uridine kinase  ATPUridine (EC 2.7.1.48), encoded by WP_042210074.1.
- ATP + UMP ⇌ ADP + UDP in the cytosol. UMP kinase (EC 2.7.4.4), encoded by WP_039295247.1 or WP_042215558.1.
- GTP + Uridine → GDP + H+ + UMP in the cytosol. Uridine kinase (GTP:Uridine) (EC 2.7.1.48), encoded by WP_042210074.1.
- 5-Phospho-alpha-D-ribose 1-diphosphate + Xanthine → Diphosphate + Xanthosine 5'-phosphate in the cytosol. Xanthine phosphoribosyltransferase (EC 2.4.2.8), encoded by WP_042210320.1 or WP_042218384.1.
- H2O + Xanthosine 5'-phosphate → Phosphate + Xanthosine in the cytosol. 5'-nucleotidase (XMP) (EC 3.1.3.5), encoded by WP_042211577.1.
- ATP + CMP ⇌ ADP + CDP in the cytosol. Cytidylate kinase (CMP) (EC 2.7.4.25), encoded by WP_042215558.1.
- ATP + CDP ⇌ ADP + CTP in the cytosol. Nucleoside-diphosphate kinase (ATP:CDP) (EC 2.7.4.6), encoded by WP_042215528.1.
- CTP + H2O → CDP + H+ + Phosphate in the cytosol. Nucleoside-triphosphatase (CTP) (EC 3.6.1.5), encoded by WP_042212928.1.
- CDP + Reduced thioredoxin → DCDP + H2O + Oxidized thioredoxin in the cytosol. Ribonucleoside-diphosphate reductase (CDP) (EC 1.17.4.1), encoded by WP_039306971.1 or WP_042212148.1.
- ATP + DCMP ⇌ ADP + DCDP in the cytosol. Cytidylate kinase (dCMP) (EC 2.7.4.25), encoded by WP_042215558.1.
- ATP + DCDP ⇌ ADP + DCTP in the cytosol. Nucleoside-diphosphate kinase (ATP:dCDP) (EC 2.7.4.6), encoded by WP_042215528.1.
- DCTP + H2O → DCMP + H+ + Diphosphate in the cytosol. Nucleoside triphosphate pyrophosphorylase (dctp) (EC 3.6.1.65), encoded by WP_042209925.1 or WP_042212780.1 or WP_042215019.1 or WP_042216022.1.
- DCMP + H2O → Deoxycytidine + Phosphate in the cytosol. 5'-nucleotidase (dCMP) (EC 3.1.3.89), encoded by WP_042211577.1 or WP_081971997.1.
- Deoxycytidine + H+ + H2O → Deoxyuridine + Ammonium in the cytosol. Deoxycytidine deaminase (EC 3.5.4.5), encoded by WP_042216792.1.
- ATP + Deoxyuridine → ADP + DUMP + H+ in the cytosol. Deoxyuridine kinase (ATP:Deoxyuridine) (EC 2.7.1.21), encoded by WP_042215903.1.
- DUMP + H2O → Deoxyuridine + Phosphate in the cytosol. 5'-nucleotidase (dUMP) (EC 3.1.3.89), encoded by WP_042210758.1 or WP_042211577.1 or WP_081971997.1.
- DUMP + 5,10-Methylenetetrahydrofolate → 7,8-Dihydrofolate + DTMP in the cytosol. Thymidylate synthase (EC 2.1.1.45), encoded by WP_042214444.1.
- ATP + DTMP ⇌ ADP + DTDP in the cytosol. DTMP kinase (EC 2.7.4.9), encoded by WP_039305713.1.
- ATP + DTDP ⇌ ADP + DTTP in the cytosol. Nucleoside-diphosphate kinase (ATP:dTDP) (EC 2.7.4.6), encoded by WP_042215528.1.
- DTTP + H2O → DTMP + H+ + Diphosphate in the cytosol. Nucleoside triphosphate pyrophosphorylase (dttp) (EC 3.6.1.19), encoded by WP_042209925.1 or WP_042212780.1.
- DTMP + H2O → Phosphate + Thymidine in the cytosol. 5'-nucleotidase (dTMP) (EC 3.1.3.89), encoded by WP_042210758.1 or WP_042211577.1 or WP_081971997.1.
- ATP + Thymidine → ADP + DTMP + H+ in the cytosol. Thymidine kinase (ATP:thymidine) (EC 2.7.1.21), encoded by WP_042215903.1.
- ATP + DUMP ⇌ ADP + DUDP in the cytosol. Uridylate kinase (dUMP) (EC 2.7.4.9), encoded by WP_039295247.1 or WP_039305713.1 or WP_042215558.1.
- ATP + DUDP ⇌ ADP + DUTP in the cytosol. Nucleoside-diphosphate kinase (ATP:dUDP) (EC 2.7.4.6), encoded by WP_042215528.1.
- DUTP + H2O → DUMP + H+ + Diphosphate in the cytosol. DUTP diphosphatase (EC 3.6.1.23), encoded by WP_042212780.1 or WP_042214799.1.
- CTP + H2O → CMP + H+ + Diphosphate in the cytosol. Nucleoside triphosphate pyrophosphorylase (ctp) (EC 3.6.1.8), encoded by WP_042209925.1 or WP_042212780.1 or WP_042215019.1 or WP_042216022.1.
- CTP + Reduced thioredoxin → DCTP + H2O + Oxidized thioredoxin in the cytosol. Ribonucleoside triphosphate reductase  CTP (EC 1.17.4.2), encoded by WP_042210265.1 or WP_042210354.1 or WP_042217314.1.
- 2 GTP → 2 Diphosphate + Cyclic diguanosine monophosphate in the cytosol. Diguanylate cyclase, encoded by WP_042211144.1 or WP_042212844.1 or WP_042212875.1 or WP_042213287.1 or WP_042215290.1 or WP_042218358.1 or WP_042219439.1 or WP_042219916.1 or WP_052429287.1 or WP_052429466.1 or WP_052429656.1 or WP_081971877.1.
- GTP + H+ + H2O → Ammonium + XTP in the cytosol. GTP amine hydrolysis (spontaneous), spontaneous (no gene).
- H2O + XTP → H+ + Diphosphate + Xanthosine 5'-phosphate in the cytosol. Nucleoside triphosphate pyrophosphorylase (xtp) (EC 3.6.1.66), encoded by WP_042217153.1.
- ATP + Inosine → ADP + H+ + IMP in the cytosol. Insosine kinase (EC 2.7.1.73), no gene assigned.
- H2O + 5-Phosphoguanylyl(3->5)guanosine → 2 GMP + H+ in the cytosol. Linear diguanylate phosphodiesterase, no gene assigned.
- ATP + GDP ⇌ ADP + GTP in the cytosol. Nucleoside-diphosphate kinase (ATP:GDP) (EC 2.7.4.6), encoded by WP_042215528.1.
- ATP + UDP ⇌ ADP + UTP in the cytosol. Nucleoside-diphosphate kinase (ATP:UDP) (EC 2.7.4.6), encoded by WP_042215528.1.
- H2O + UTP → H+ + Diphosphate + UMP in the cytosol. Nucleoside triphosphate pyrophosphorylase (utp) (EC 3.6.1.8), encoded by WP_042209925.1.
- Reduced thioredoxin + UTP → DUTP + H2O + Oxidized thioredoxin in the cytosol. Ribonucleoside triphosphate reductase  UTP (EC 1.17.4.2), encoded by WP_042210265.1 or WP_042210354.1 or WP_042217314.1.
- ATP + H+ + Nicotinate D-ribonucleotide ⇌ Deamino-NAD+ + Diphosphate in the cytosol. Nicotinate-nucleotide adenylyltransferase (EC 2.7.7.18), encoded by WP_042211359.1.
- CMP + H2O → Cytidine + Phosphate in the cytosol. 5'-nucleotidase (CMP) (EC 3.1.3.91), encoded by WP_042211577.1.
- Cytidine + H+ + H2O → Ammonium + Uridine in the cytosol. Cytidine deaminase (EC 3.5.4.5), encoded by WP_042216792.1.
- ATP + Cytidine → ADP + CMP + H+ in the cytosol. ATP:cytidine 5'-phosphotransferase (EC 2.7.1.48), encoded by WP_042210074.1.
- Cytidine + GTP → CMP + GDP + H+ in the cytosol. Cytidine kinase (GTP) (EC 2.7.1.48), encoded by WP_042210074.1.
- AMP + H2O → Adenosine + Phosphate in the cytosol. 5'-nucleotidase (AMP) (EC 3.1.3.5), encoded by WP_042211577.1.
- Adenosine + ATP → ADP + AMP + H+ in the cytosol. Adenosine kinase (EC 2.7.1.74), encoded by WP_042135585.1.
- GTP + H2O → GDP + H+ + Phosphate in the cytosol. Nucleoside-triphosphatase (GTP) (EC 3.6.5.6), encoded by WP_042212928.1.
- GTP + H2O → GMP + H+ + Diphosphate in the cytosol. Nucleoside triphosphate pyrophosphorylase (gtp) (EC 3.6.1.8), encoded by WP_042209925.1 or WP_042211745.1 or WP_042212780.1.
- ATP + H2O → AMP + H+ + Diphosphate in the cytosol. Nucleoside triphosphate pyrophosphorylase (atp) (EC 3.6.1.8), encoded by WP_042209925.1.
- CAMP + H2O → AMP + H+ in the cytosol. 3',5'-cyclic-nucleotide phosphodiesterase (EC 3.1.4.53), encoded by WP_042210218.1 or WP_042216088.1.
- ADP + Reduced thioredoxin → DADP + H2O + Oxidized thioredoxin in the cytosol. Ribonucleoside-diphosphate reductase (ADP) (EC 1.17.4.1), encoded by WP_039306971.1 or WP_042212148.1.
- ATP + DAMP ⇌ ADP + DADP in the cytosol. Deoxyadenylate kinase (EC 2.7.4.3), encoded by WP_042217899.1 or WP_052429602.1.
- ATP + DADP ⇌ ADP + DATP in the cytosol. Nucleoside-diphosphate kinase (ATP:dADP) (EC 2.7.4.6), encoded by WP_042215528.1.
- DATP + H+ + H2O → DITP + Ammonium in the cytosol. DATP amine hydrolysis (spontaneous), spontaneous (no gene).
- DITP + H2O → DIMP + H+ + Diphosphate in the cytosol. Nucleoside triphosphate pyrophosphorylase (ditp) (EC 3.6.1.66), encoded by WP_042209925.1 or WP_042217153.1.
- DIMP + H2O → Deoxyinosine + Phosphate in the cytosol. 5'-nucleotidase (dIMP), encoded by WP_081971997.1.
- DATP + H2O → DAMP + H+ + Diphosphate in the cytosol. Nucleoside triphosphate pyrophosphorylase (datp) (EC 3.6.1.19), encoded by WP_042209925.1.
- DAMP + H2O → Deoxyadenosine + Phosphate in the cytosol. 5'-nucleotidase (dAMP) (EC 3.1.3.89), encoded by WP_042211577.1 or WP_081971997.1.
- GDP + Reduced thioredoxin → DGDP + H2O + Oxidized thioredoxin in the cytosol. Ribonucleoside-diphosphate reductase (GDP) (EC 1.17.4.1), encoded by WP_039306971.1 or WP_042212148.1.
- ATP + DGMP ⇌ ADP + DGDP in the cytosol. Deoxyguanylate kinase (dGMP:ATP) (EC 2.7.4.8), encoded by WP_042212906.1.
- ATP + DGDP ⇌ ADP + DGTP in the cytosol. Nucleoside-diphosphate kinase (ATP:dGDP) (EC 2.7.4.6), encoded by WP_042215528.1.
- DGTP + H2O → DGMP + H+ + Diphosphate in the cytosol. Nucleoside triphosphate pyrophosphorylase (dgtp) (EC 3.6.1.19), encoded by WP_042209925.1 or WP_042211745.1 or WP_042212780.1.
- DGMP + H2O → Deoxyguanosine + Phosphate in the cytosol. 5'-nucleotidase (dGMP) (EC 3.1.3.89), encoded by WP_042211577.1 or WP_081971997.1.
- DGTP + H2O → Deoxyguanosine + Inorganic triphosphate in the cytosol. Nucleoside triphosphate tripolyhydrolase (EC 3.1.5.1), encoded by WP_042210818.1.
- Reduced thioredoxin + UDP → DUDP + H2O + Oxidized thioredoxin in the cytosol. Ribonucleoside-diphosphate reductase (UDP) (EC 1.17.4.1), encoded by WP_039306971.1 or WP_042212148.1.
- ATP + Reduced thioredoxin → DATP + H2O + Oxidized thioredoxin in the cytosol. Ribonucleoside triphosphate reductase  ATP (EC 1.17.4.2), encoded by WP_042210265.1 or WP_042210354.1 or WP_042217314.1.
- GTP + Reduced thioredoxin → DGTP + H2O + Oxidized thioredoxin in the cytosol. Ribonucleoside triphosphate reductase  GTP (EC 1.17.4.2), encoded by WP_042210265.1 or WP_042210354.1 or WP_042217314.1.